Pathway: Pyrimidine metabolism - Portunus trituberculatus (swimming crab)
KEGG pathway ptru00240
Organism: Portunus trituberculatus (swimming crab) (Eukaryotes > Animals > other Arthropods > Crustaceans)
The steps and any description are KEGG's general ones. This genome's genes are matched to them by orthology.
Class: Metabolism > Nucleotide metabolism

Pyrimidine degradation, uracil => beta-alanine, thymine => 3-aminoisobutanoate (module M00046, complete in this genome):
(1) Uracil <=> 5,6-Dihydrouracil. 5,6-Dihydrouracil + NADP+ <=> Uracil + NADPH + H+ (R00978, EC 1.3.1.2). Catalysed by dihydropyrimidine dehydrogenase (NADP+): su(r) (123498405).
(2) 5,6-Dihydrouracil <=> 3-Ureidopropionate. 5,6-Dihydrouracil + H2O <=> 3-Ureidopropionate (R02269, EC 3.5.2.2). Catalysed by dihydropyrimidinase: CRMP (123504225).
(3) 3-Ureidopropionate => beta-Alanine. 3-Ureidopropionate + H2O <=> beta-Alanine + CO2 + Ammonia (R00905, EC 3.5.1.6). Catalysed by beta-ureidopropionase: 123509569.
(4) New starting compound: Thymine <=> (R)-5,6-Dihydrothymine. (R)-5,6-Dihydrothymine + NADP+ <=> Thymine + NADPH + H+ (R01415, EC 1.3.1.2). Catalysed by dihydropyrimidine dehydrogenase (NADP+): su(r).
(5) (R)-5,6-Dihydrothymine <=> (R)-3-Ureidoisobutyrate. (R)-5,6-Dihydrothymine + H2O <=> (R)-3-Ureidoisobutyrate (R03055, EC 3.5.2.2). Catalysed by dihydropyrimidinase: CRMP.
(6) (R)-3-Ureidoisobutyrate => (R)-3-Amino-2-methylpropanoate. (R)-3-Ureidoisobutyrate + H2O <=> (R)-3-Amino-2-methylpropanoate + CO2 + Ammonia (R04666, EC 3.5.1.6). Catalysed by beta-ureidopropionase: 123509569.

Pyrimidine deoxyribonucleotide biosynthesis, UDP => dTTP (module M00938, complete in this genome):
(1) UDP => dUDP. dUDP + Thioredoxin disulfide + H2O <=> Thioredoxin + UDP (R02018, EC 1.17.4.1). Catalysed by ribonucleoside-diphosphate reductase subunit M1: RnrL (123513977); ribonucleoside-diphosphate reductase subunit M2: RnrS (123513090).
(2) dUDP <=> dUTP. ATP + dUDP <=> ADP + dUTP (R02331, EC 2.7.4.6). Catalysed by nucleoside-diphosphate kinase: nmdyn-D7 (123499191), awd (123504475), 123505461.
(3) dUTP => dUMP. dUTP + H2O <=> dUMP + Diphosphate (R02100, EC 3.6.1.23). Catalysed by dUTP diphosphatase: dUTPase (123512632).
(4) dUMP => dTMP. dUMP + 5,10-Methylenetetrahydrofolate <=> Dihydrofolate + dTMP (R02101, EC 2.1.1.45). Catalysed by thymidylate synthase: 123513660.
(5) dTMP => dTDP. ATP + dTMP <=> ADP + dTDP (R02094, EC 2.7.4.9). Catalysed by dTMP kinase: 123513084.
(6) dTDP <=> dTTP. ATP + dTDP <=> ADP + dTTP (R02093, EC 2.7.4.6). Catalysed by nucleoside-diphosphate kinase: nmdyn-D7, awd, 123505461.

Pyrimidine ribonucleotide biosynthesis, UMP => UDP/UTP,CDP/CTP (module M00052, complete in this genome):
(1) UMP <=> UDP. ATP + UMP <=> ADP + UDP (R00158, EC 2.7.4.14). Catalysed by UMP-CMP kinase: Dak1 (123519218).
(2) UDP <=> UTP. ATP + UDP <=> ADP + UTP (R00156, EC 2.7.4.6). Catalysed by nucleoside-diphosphate kinase: nmdyn-D7, awd, 123505461.
(3) UTP => CTP. ATP + UTP + Ammonia <=> ADP + Orthophosphate + CTP (R00571, EC 6.3.4.2). Catalysed by CTP synthase: Ctps (123505559). Alternatively: ATP + UTP + L-Glutamine + H2O <=> ADP + Orthophosphate + CTP + L-Glutamate (R00573, EC 6.3.4.2). Catalysed by CTP synthase: Ctps.
(4) CTP <=> CDP. ATP + CDP <=> ADP + CTP (R00570, EC 2.7.4.6). Catalysed by nucleoside-diphosphate kinase: nmdyn-D7, awd, 123505461.

Deoxyribonucleotide biosynthesis, ADP/GDP/CDP/UDP => dATP/dGTP/dCTP/dUTP (module M00053, complete in this genome):
(1) ADP => dADP. dADP + Thioredoxin disulfide + H2O <=> Thioredoxin + ADP (R02017, EC 1.17.4.1). Catalysed by ribonucleoside-diphosphate reductase subunit M1: RnrL; ribonucleoside-diphosphate reductase subunit M2: RnrS.
(2) dADP => dATP. ATP + dADP <=> ADP + dATP (R01137, EC 2.7.4.6). Catalysed by nucleoside-diphosphate kinase: nmdyn-D7, awd, 123505461.
(3) New starting compound: GDP => dGDP. dGDP + Thioredoxin disulfide + H2O <=> GDP + Thioredoxin (R02019, EC 1.17.4.1). Catalysed by ribonucleoside-diphosphate reductase subunit M1: RnrL; ribonucleoside-diphosphate reductase subunit M2: RnrS.
(4) dGDP => dGTP. ATP + dGDP <=> ADP + dGTP (R01857, EC 2.7.4.6). Catalysed by nucleoside-diphosphate kinase: nmdyn-D7, awd, 123505461.
(5) New starting compound: CDP => dCDP. dCDP + Thioredoxin disulfide + H2O <=> Thioredoxin + CDP (R02024, EC 1.17.4.1). Catalysed by ribonucleoside-diphosphate reductase subunit M1: RnrL; ribonucleoside-diphosphate reductase subunit M2: RnrS.
(6) dCDP <=> dCTP. ATP + dCDP <=> ADP + dCTP (R02326, EC 2.7.4.6). Catalysed by nucleoside-diphosphate kinase: nmdyn-D7, awd, 123505461.
(7) New starting compound: UDP => dUDP. Reaction R02018 (RnrL, RnrS), as in step 1 of module M00938.
(8) dUDP <=> dUTP. Reaction R02331 (nmdyn-D7, awd, 123505461), as in step 2 of module M00938.

De novo pyrimidine biosynthesis, glutamine (+ PRPP) => UMP (module M00051, partly present):
(1) L-Glutamine => Carbamoyl phosphate. 2 ATP + L-Glutamine + HCO3- + H2O <=> 2 ADP + Orthophosphate + L-Glutamate + Carbamoyl phosphate (R00575, EC 6.3.5.5). Catalysed by carbamoyl-phosphate synthase / aspartate carbamoyltransferase / dihydroorotase: rudimentary (123502568).
(2) Carbamoyl phosphate => N-Carbamoyl-L-aspartate. Carbamoyl phosphate + L-Aspartate <=> Orthophosphate + N-Carbamoyl-L-aspartate (R01397, EC 2.1.3.2). Catalysed by carbamoyl-phosphate synthase / aspartate carbamoyltransferase / dihydroorotase: rudimentary.
(3) N-Carbamoyl-L-aspartate <=> (S)-Dihydroorotate. (S)-Dihydroorotate + H2O <=> N-Carbamoyl-L-aspartate (R01993, EC 3.5.2.3). Catalysed by carbamoyl-phosphate synthase / aspartate carbamoyltransferase / dihydroorotase: rudimentary.
(4) (S)-Dihydroorotate <=> Orotate. (S)-Dihydroorotate + Quinone <=> Orotate + Hydroquinone (R01868, EC 1.3.5.2). Catalysed by dihydroorotate dehydrogenase: Dhod (123518888), 123518935.
(5) Orotate + 5-Phospho-alpha-D-ribose 1-diphosphate <=> Orotidine 5'-phosphate. Orotidine 5'-phosphate + Diphosphate <=> Orotate + 5-Phospho-alpha-D-ribose 1-diphosphate (R01870, EC 2.4.2.10). Catalysed by uridine monophosphate synthetase: r-l (123509349).
(6) Orotidine 5'-phosphate => UMP. Orotidine 5'-phosphate <=> UMP + CO2 (R00965, EC 4.1.1.23). Catalysed by uridine monophosphate synthetase: r-l.

Further reactions:
* UMP => Uridine. UMP + H2O <=> Uridine + Orthophosphate (R00963, EC 3.1.3.5). Catalysed by 5'-nucleotidase: 123513884, Nt5b (123517543); 5'-nucleotidase: 123514214.
* Uridine => UMP. ATP + Uridine <=> ADP + UMP (R00964, EC 2.7.1.48). Catalysed by uridine kinase: Uck (123503977), l(2)k01209 (123503992).
* Uracil <=> Pseudouridine 5'-phosphate. Uracil + D-Ribose 5-phosphate <=> Pseudouridine 5'-phosphate + H2O (R01055, EC 4.2.1.70). Catalysed by pseudouridylate synthase / pseudouridine kinase: 123515584.
* Uridine => UMP. UTP + Uridine <=> UDP + UMP (R00967). Catalysed by uridine kinase: Uck, l(2)k01209.
* Uridine => UMP. GTP + Uridine <=> GDP + UMP (R00968, EC 2.7.1.48). Catalysed by uridine kinase: Uck, l(2)k01209.
* Uridine => UMP. ITP + Uridine <=> IDP + UMP (R00970). Catalysed by uridine kinase: Uck, l(2)k01209.
* Uridine <=> Uracil. Uridine + Orthophosphate <=> Uracil + alpha-D-Ribose 1-phosphate (R01876, EC 2.4.2.3). Catalysed by uridine phosphorylase: 123501973.
* Uridine => UMP. dGTP + Uridine <=> dGDP + UMP (R01880). Catalysed by uridine kinase: Uck, l(2)k01209.
* Uridine => UMP. dTTP + Uridine <=> dTDP + UMP (R02097). Catalysed by uridine kinase: Uck, l(2)k01209.
* Uridine => UMP. dCTP + Uridine <=> dCDP + UMP (R02327). Catalysed by uridine kinase: Uck, l(2)k01209.
* Uridine => UMP. dUTP + Uridine <=> dUDP + UMP (R02332). Catalysed by uridine kinase: Uck, l(2)k01209.
* UDP => UMP. UDP + H2O <=> UMP + Orthophosphate (R00155, EC 3.6.1.5, 3.6.1.6). Catalysed by apyrase: 123518763; ectonucleoside triphosphate diphosphohydrolase 5/6: NTPase (123509895); soluble calcium-activated nucleotidase 1: 123512633.
* dUMP => dUDP. ATP + dUMP <=> ADP + dUDP (R02098, EC 2.7.4.9). Catalysed by dTMP kinase: 123513084.
* dUMP => Deoxyuridine. dUMP + H2O <=> Deoxyuridine + Orthophosphate (R02102, EC 3.1.3.5, 3.1.3.89). Catalysed by 5'-nucleotidase: 123513884, Nt5b; 5'-deoxynucleotidase: 123516419; 5'-nucleotidase: 123514214.
* Deoxyuridine => dUMP. ATP + Deoxyuridine <=> ADP + dUMP (R02099, EC 2.7.1.21). Catalysed by thymidine kinase: 123499860, 123500618, 123502168, 123512787, 123520292.
* Deoxyuridine <=> Uracil. Deoxyuridine + Orthophosphate <=> Uracil + 2-Deoxy-D-ribose 1-phosphate (R02484, EC 2.4.2.3, 2.4.2.4). Catalysed by uridine phosphorylase: 123501973; thymidine phosphorylase: 123508959.
* dTMP => Thymidine. dTMP + H2O <=> Thymidine + Orthophosphate (R01569, EC 3.1.3.5, 3.1.3.89). Catalysed by 5'-nucleotidase: 123513884, Nt5b; 5'-deoxynucleotidase: 123516419; 5'-nucleotidase: 123514214.
* Thymidine => dTMP. ATP + Thymidine <=> ADP + dTMP (R01567, EC 2.7.1.21). Catalysed by thymidine kinase: 123499860, 123500618, 123502168, 123512787, 123520292.
* Thymidine <=> Thymine + 2-Deoxy-D-ribose 1-phosphate. Thymidine + Orthophosphate <=> Thymine + 2-Deoxy-D-ribose 1-phosphate (R01570, EC 2.4.2.4). Catalysed by thymidine phosphorylase: 123508959.
* dTDP => dTMP. dTDP + H2O <=> dTMP + Orthophosphate (R02092, EC 3.6.1.5). Catalysed by apyrase: 123518763.
* dTTP => dTDP. dTTP + H2O <=> dTDP + Orthophosphate (R02095, EC 3.6.1.5). Catalysed by apyrase: 123518763.
* dTTP => dTMP. dTTP + H2O <=> dTMP + Diphosphate (R11323, EC 3.6.1.9). Catalysed by ectonucleotide pyrophosphatase/phosphodiesterase family member 1/3: 123506094, 123506211, 123508636, 123509890, Tengl1 (123514577), 123519569.
* UTP => UDP. UTP + H2O <=> UDP + Orthophosphate (R00159, EC 3.6.1.5). Catalysed by apyrase: 123518763.
* UTP => UMP. UTP + H2O <=> UMP + Diphosphate (R00662, EC 3.6.1.9). Catalysed by ectonucleotide pyrophosphatase/phosphodiesterase family member 1/3: 123506094, 123506211, 123508636, 123509890, Tengl1, 123519569.
* CTP => CMP. CTP + H2O <=> CMP + Diphosphate (R00515, EC 3.6.1.9). Catalysed by ectonucleotide pyrophosphatase/phosphodiesterase family member 1/3: 123506094, 123506211, 123508636, 123509890, Tengl1, 123519569.
* Cytidine => CMP. ATP + Cytidine <=> ADP + CMP (R00513, EC 2.7.1.48). Catalysed by uridine kinase: Uck, l(2)k01209.
* CMP => Cytidine. CMP + H2O <=> Cytidine + Orthophosphate (R00511, EC 3.1.3.5, 3.1.3.91). Catalysed by 5'-nucleotidase: 123513884, Nt5b; 5'-nucleotidase: 123514214; 7-methylguanosine nucleotidase: cN-IIIB (123511251).
* Cytidine => CMP. UTP + Cytidine <=> UDP + CMP (R00516). Catalysed by uridine kinase: Uck, l(2)k01209.
* CMP <=> CDP. ATP + CMP <=> ADP + CDP (R00512, EC 2.7.4.14). Catalysed by UMP-CMP kinase: Dak1.
* CDP => CMP. CDP + H2O <=> CMP + Orthophosphate (R00514, EC 3.6.1.5). Catalysed by apyrase: 123518763.
* dCTP => dCMP. dCTP + H2O <=> dCMP + Diphosphate (R01668, EC 3.6.1.12). Catalysed by dCTP diphosphatase: 123499862.
* dCMP => Deoxycytidine. dCMP + H2O <=> Deoxycytidine + Orthophosphate (R01664, EC 3.1.3.5, 3.1.3.89). Catalysed by 5'-nucleotidase: 123513884, Nt5b; 5'-deoxynucleotidase: 123516419; 5'-nucleotidase: 123514214.
* dCMP <=> dCDP. ATP + dCMP <=> ADP + dCDP (R01665, EC 2.7.4.14). Catalysed by UMP-CMP kinase: Dak1.
* 2'-Deoxy-5-hydroxymethylcytidine-5'-diphosphate => 2'-Deoxy-5-hydroxymethylcytidine-5'-triphosphate. 2'-Deoxy-5-hydroxymethylcytidine-5'-diphosphate + ATP <=> 2'-Deoxy-5-hydroxymethylcytidine-5'-triphosphate + ADP (R00139, EC 2.7.4.6). Catalysed by nucleoside-diphosphate kinase: nmdyn-D7, awd, 123505461.
* Deoxycytidine => Deoxyuridine. Deoxycytidine + H2O <=> Deoxyuridine + Ammonia (R02485, EC 3.5.4.5). Catalysed by cytidine deaminase: 123511003.
* Cytidine => CMP. GTP + Cytidine <=> GDP + CMP (R00517, EC 2.7.1.48). Catalysed by uridine kinase: Uck, l(2)k01209.
* Cytidine => CMP. dATP + Cytidine <=> dADP + CMP (R01548). Catalysed by uridine kinase: Uck, l(2)k01209.
* Cytidine => Uridine. Cytidine + H2O <=> Uridine + Ammonia (R01878, EC 3.5.4.5). Catalysed by cytidine deaminase: 123511003.
* Cytidine => CMP. dGTP + Cytidine <=> dGDP + CMP (R02091). Catalysed by uridine kinase: Uck, l(2)k01209.
* Cytidine => CMP. dCTP + Cytidine <=> dCDP + CMP (R02371). Catalysed by uridine kinase: Uck, l(2)k01209.
* Cytidine => CMP. dUTP + Cytidine <=> dUDP + CMP (R02372). Catalysed by uridine kinase: Uck, l(2)k01209.
* CTP => CDP. CTP + H2O <=> CDP + Orthophosphate (R00569, EC 3.6.1.5). Catalysed by apyrase: 123518763.
* P1,P4-Bis(5'-uridyl) tetraphosphate => UTP. P1,P4-Bis(5'-uridyl) tetraphosphate + H2O <=> UTP + UMP (R00969, EC 3.6.1.17). Catalysed by bis(5'-nucleosidyl)-tetraphosphatase: Apf (123503804).
* Pseudouridine => Pseudouridine 5'-phosphate. ATP + Pseudouridine <=> ADP + Pseudouridine 5'-phosphate (R03315, EC 2.7.1.83). Catalysed by pseudouridylate synthase / pseudouridine kinase: 123515584.

Modules complete in this genome:
* Pyrimidine degradation, uracil => beta-alanine, thymine => 3-aminoisobutanoate (M00046)
* Pyrimidine ribonucleotide biosynthesis, UMP => UDP/UTP,CDP/CTP (M00052)
* Deoxyribonucleotide biosynthesis, ADP/GDP/CDP/UDP => dATP/dGTP/dCTP/dUTP (M00053)
* Pyrimidine deoxyribonucleotide biosynthesis, UDP => dTTP (M00938)
